Ubiquinone biosynthesis in Sulfurisoma sediminicola

Class: Cofactor biosynthesis. Proteins placed by automatic annotation (unreviewed entries).

Member: chorismate lyase (EC 4.1.3.40). Genes: ubiC (DFR35_1136, A0A497XQG1)
  chorismate = 4-hydroxybenzoate + pyruvate [RHEA:16505]
Member: 4-hydroxybenzoate polyprenyltransferase (EC 2.5.1.39). Genes: ubiA (DFR35_1137, A0A497XR68)
  all-trans-octaprenyl diphosphate + 4-hydroxybenzoate = 4-hydroxy-3-(all-trans-octaprenyl)benzoate + diphosphate [RHEA:27782]
Member: 2-methoxy-6-polyprenyl-1,4-benzoquinol methylase (EC 2.1.1.201); demethylmenaquinone methyltransferase (EC 2.1.1.163). Genes: ubiE (DFR35_0725, A0A497XJS4)
  a 2-methoxy-6-(all-trans-polyprenyl)benzene-1,4-diol + S-adenosyl-L-methionine = a 5-methoxy-2-methyl-3-(all-trans-polyprenyl)benzene-1,4-diol + S-adenosyl-L-homocysteine + H(+) [RHEA:28286]
  a 2-demethylmenaquinol + S-adenosyl-L-methionine = a menaquinol + S-adenosyl-L-homocysteine + H(+) [RHEA:42640]
Member: 4-hydroxy-3-polyprenylbenzoate decarboxylase (EC 4.1.1.98). Genes: ubiD (DFR35_1143, A0A497XMV1)
  a 4-hydroxy-3-(all-trans-polyprenyl)benzoate + H(+) = a 2-(all-trans-polyprenyl)phenol + CO2 [RHEA:41680]
Member: 3-demethylubiquinol 3-O-methyltransferase (EC 2.1.1.64); 2-polyprenyl-6-hydroxyphenol methylase (EC 2.1.1.222). Genes: ubiG (DFR35_1424, A0A497XDN8)
  a 3-demethylubiquinol + S-adenosyl-L-methionine = a ubiquinol + S-adenosyl-L-homocysteine + H(+) [RHEA:44380]
  a 3-(all-trans-polyprenyl)benzene-1,2-diol + S-adenosyl-L-methionine = a 2-methoxy-6-(all-trans-polyprenyl)phenol + S-adenosyl-L-homocysteine + H(+) [RHEA:31411]
Member: 3-demethoxyubiquinol 3-hydroxylase (EC 1.14.99.60). Genes: coq7 (DFR35_2811, A0A497X8B8)
  a 5-methoxy-2-methyl-3-(all-trans-polyprenyl)benzene-1,4-diol + AH2 + O2 = a 3-demethylubiquinol + A + H2O [RHEA:50908]
Other members. Genes: DFR35_0446 (A0A497XJ11), ubiK (DFR35_0696, A0A497XJL5), ubiJ (DFR35_0727, A0A497XJR0), ubiT (DFR35_0634, A0A497XL06), ubiB (DFR35_0622, A0A497XNW6), ubiU (DFR35_0632, A0A497XNX6), ubiV (DFR35_0633, A0A497XPK0)
